Lipoprotein biosynthesis (signal peptide cleavage) in Candidatus Bartonella washoeensis Sb944nv

Class: Protein modification. Proteins placed by automatic annotation (unreviewed entries).

Other members. Genes: lspA (MCQ_00785, J0Q977)
